# Lysine biosynthesis - Gimesia alba
KEGG pathway gaz00300
Organism: Gimesia alba (Prokaryotes > Bacteria > Planctomycetota > Gimesia)
The steps and any description are KEGG's general ones. This genome's genes are matched to them by orthology.
Only part of this genome's gene assignments is listed here.
Class: Metabolism > Amino acid metabolism

[Lysine biosynthesis, DAP aminotransferase pathway, aspartate => lysine (module M00527, complete in this genome)]
Step 1: L-Aspartate => 4-Phospho-L-aspartate. ATP + L-Aspartate <=> ADP + 4-Phospho-L-aspartate (R00480, EC 2.7.2.4). Catalysed by aspartate kinase: lysC (Pan241w_25010).
Step 2: 4-Phospho-L-aspartate => L-Aspartate 4-semialdehyde. L-Aspartate 4-semialdehyde + Orthophosphate + NADP+ <=> 4-Phospho-L-aspartate + NADPH + H+ (R02291, EC 1.2.1.11). Catalysed by aspartate-semialdehyde dehydrogenase: asd2 (Pan241w_23170).
Step 3: L-Aspartate 4-semialdehyde => (2S,4S)-4-Hydroxy-2,3,4,5-tetrahydrodipicolinate. Reaction R10147.
Step 4: (2S,4S)-4-Hydroxy-2,3,4,5-tetrahydrodipicolinate => 2,3,4,5-Tetrahydrodipicolinate. 2,3,4,5-Tetrahydrodipicolinate + NAD+ + H2O <=> (2S,4S)-4-Hydroxy-2,3,4,5-tetrahydrodipicolinate + NADH + H+ (R04198, EC 1.17.1.8). Catalysed by 4-hydroxy-tetrahydrodipicolinate reductase: dapB (Pan241w_05580). Alternatively: 2,3,4,5-Tetrahydrodipicolinate + NADP+ + H2O <=> (2S,4S)-4-Hydroxy-2,3,4,5-tetrahydrodipicolinate + NADPH + H+ (R04199, EC 1.17.1.8). Catalysed by 4-hydroxy-tetrahydrodipicolinate reductase: dapB.
Step 5: 2,3,4,5-Tetrahydrodipicolinate <=> LL-2,6-Diaminoheptanedioate. LL-2,6-Diaminoheptanedioate + 2-Oxoglutarate <=> 2,3,4,5-Tetrahydrodipicolinate + L-Glutamate + H2O (R07613, EC 2.6.1.83). Catalysed by LL-diaminopimelate aminotransferase: dapL (Pan241w_60860).
Step 6: LL-2,6-Diaminoheptanedioate <=> meso-2,6-Diaminoheptanedioate (R02735, EC 5.1.1.7). Catalysed by diaminopimelate epimerase: dapF (Pan241w_56360).
Step 7: meso-2,6-Diaminoheptanedioate => L-Lysine. meso-2,6-Diaminoheptanedioate <=> L-Lysine + CO2 (R00451, EC 4.1.1.20). Catalysed by diaminopimelate decarboxylase: lysA (Pan241w_23160).

[Further reactions]
- 2-Oxoadipate <=> L-2-Aminoadipate. L-2-Aminoadipate + 2-Oxoglutarate <=> 2-Oxoadipate + L-Glutamate (R01939, EC 2.6.1.39). Catalysed by 2-aminoadipate transaminase: lysN (Pan241w_58950).
- N-Succinyl-2-L-amino-6-oxoheptanedioate <=> N-Succinyl-LL-2,6-diaminoheptanedioate. N-Succinyl-LL-2,6-diaminoheptanedioate + 2-Oxoglutarate <=> N-Succinyl-2-L-amino-6-oxoheptanedioate + L-Glutamate (R04475, EC 2.6.1.17). Catalysed by acetylornithine/N-succinyldiaminopimelate aminotransferase: argD (Pan241w_44080).
- meso-2,6-Diaminoheptanedioate => UDP-N-acetylmuramoyl-L-alanyl-gamma-D-glutamyl-meso-2,6-diaminopimelate. ATP + UDP-N-acetylmuramoyl-L-alanyl-D-glutamate + meso-2,6-Diaminoheptanedioate <=> ADP + Orthophosphate + UDP-N-acetylmuramoyl-L-alanyl-gamma-D-glutamyl-meso-2,6-diaminopimelate (R02788, EC 6.3.2.13). Catalysed by UDP-N-acetylmuramoyl-L-alanyl-D-glutamate--2,6-diaminopimelate ligase: murE (Pan241w_24960).
- L-Homoserine <=> L-Aspartate 4-semialdehyde. L-Homoserine + NAD+ <=> L-Aspartate 4-semialdehyde + NADH + H+ (R01773, EC 1.1.1.3). Catalysed by homoserine dehydrogenase: hom (Pan241w_04590).
- L-Homoserine <=> L-Aspartate 4-semialdehyde. L-Homoserine + NADP+ <=> L-Aspartate 4-semialdehyde + NADPH + H+ (R01775, EC 1.1.1.3). Catalysed by homoserine dehydrogenase: hom.

[Modules complete in this genome]
- Lysine biosynthesis, DAP aminotransferase pathway, aspartate => lysine (M00527)
